Biosynthesis of type II polyketide backbone - Streptomyces xiamenensis
KEGG pathway sxi01056
Organism: Streptomyces xiamenensis (Prokaryotes > Bacteria > Actinomycetota > Streptomyces)
Derived from the reference map by orthology, which does not show that the pathway is active here.
Class: Metabolism > Metabolism of terpenoids and polyketides

Reactions
- Malonyl-CoA => 3,5,7,9,11,13,15-Heptaoxo-hexadecanoyl-[acp]. 8 Malonyl-CoA + Acyl-carrier protein <=> 3,5,7,9,11,13,15-Heptaoxo-hexadecanoyl-[acp] + 8 CO2 + 8 CoA (R09258, EC 2.3.1.-). Catalysed by minimal PKS ketosynthase (KS/KS alpha): SXIM_35610; minimal PKS chain-length factor (CLF/KS beta): SXIM_35600; minimal PKS acyl carrier protein: SXIM_35680, SXIM_35580.
- 3,5,7,9,11,13,15-Heptaoxo-hexadecanoyl-[acp] <=> 7,9,12-Octaketide intermediate 1 (R09259). Catalysed by minimal PKS ketosynthase (KS/KS alpha): SXIM_35610; minimal PKS chain-length factor (CLF/KS beta): SXIM_35600; minimal PKS acyl carrier protein: SXIM_35680, SXIM_35580.
- 7,9,12-Octaketide intermediate 1 => 7,9,12-Octaketide intermediate 2. 7,9,12-Octaketide intermediate 1 + NADPH + H+ <=> 7,9,12-Octaketide intermediate 2 + NADP+ (R09262, EC 1.1.1.-). Catalysed by ketoreductase: SXIM_35690.
- 7,9,12-Octaketide intermediate 2 => 7,9,12-Octaketide intermediate 3. 7,9,12-Octaketide intermediate 2 <=> 7,9,12-Octaketide intermediate 3 + 2 H2O (R09265, EC 4.2.1.-). Catalysed by aromatase: SXIM_36040.
- Malonamoyl-[acyl-carrier protein] + Malonyl-CoA => 18-Carbamoyl-3,5,7,9,11,13,15,17-octaoxooctadecanoyl-[acp]. Malonamoyl-[acyl-carrier protein] + 8 Malonyl-CoA <=> 18-Carbamoyl-3,5,7,9,11,13,15,17-octaoxooctadecanoyl-[acp] + 8 CO2 + 8 CoA (R11516, EC 2.3.1.260). Catalysed by minimal PKS ketosynthase (KS/KS alpha): SXIM_35610; minimal PKS chain-length factor (CLF/KS beta): SXIM_35600; minimal PKS acyl carrier protein: SXIM_35680, SXIM_35580.
- 18-Carbamoyl-3,5,7,9,11,13,15,17-octaoxooctadecanoyl-[acp] => C-9 Reduced nonaketamide. 18-Carbamoyl-3,5,7,9,11,13,15,17-octaoxooctadecanoyl-[acp] + NADPH + H+ <=> C-9 Reduced nonaketamide + NADP+ (R06642, EC 1.1.1.-). Catalysed by ketoreductase: SXIM_35690.
- Malonyl-CoA => 3,5,7,9,11,13,15,17,19-Nonaoxo-eicosanoyl-[acp]. 10 Malonyl-CoA + Acyl-carrier protein <=> 3,5,7,9,11,13,15,17,19-Nonaoxo-eicosanoyl-[acp] + 10 CO2 + 10 CoA (R06643, EC 2.3.1.235, 2.3.1.-). Catalysed by minimal PKS ketosynthase (KS/KS alpha): SXIM_35610; minimal PKS chain-length factor (CLF/KS beta): SXIM_35600; minimal PKS acyl carrier protein: SXIM_35680, SXIM_35580.
- 7,9,12-Decaketide intermediate 1 => 7,9,12-Decaketide intermediate 2. 7,9,12-Decaketide intermediate 1 + NADPH + H+ <=> 7,9,12-Decaketide intermediate 2 + NADP+ (R09263, EC 1.1.1.-). Catalysed by ketoreductase: SXIM_35690.
- Acetyl-CoA + Malonyl-CoA => 3,5,7,9,11,13,15-Heptaoxo-hexadecanoyl-[acp]. Acetyl-CoA + 7 Malonyl-CoA + Acyl-carrier protein <=> 3,5,7,9,11,13,15-Heptaoxo-hexadecanoyl-[acp] + 7 CO2 + 7 CoA (R06635, EC 2.3.1.-). Catalysed by minimal PKS ketosynthase (KS/KS alpha): SXIM_35610; minimal PKS chain-length factor (CLF/KS beta): SXIM_35600; minimal PKS acyl carrier protein: SXIM_35680, SXIM_35580.
- Butanoyl-CoA + Malonyl-CoA => 3,5,7,9,11,13,15-Heptaoxo-octadecanoyl-[acp]. Butanoyl-CoA + 7 Malonyl-CoA + Acyl-carrier protein <=> 3,5,7,9,11,13,15-Heptaoxo-octadecanoyl-[acp] + 7 CO2 + 7 CoA (R06637, EC 2.3.1.-). Catalysed by minimal PKS ketosynthase (KS/KS alpha): SXIM_35610; minimal PKS chain-length factor (CLF/KS beta): SXIM_35600; minimal PKS acyl carrier protein: SXIM_35680, SXIM_35580.
- Malonyl-CoA + Propanoyl-CoA => 3,5,7,9,11,13,15,17,19-Nonaoxo-henicosanoyl-[acp]. Propanoyl-CoA + 9 Malonyl-CoA + Acyl-carrier protein <=> 3,5,7,9,11,13,15,17,19-Nonaoxo-henicosanoyl-[acp] + 9 CO2 + 9 CoA (R06644, EC 2.3.1.-). Catalysed by minimal PKS ketosynthase (KS/KS alpha): SXIM_35610; minimal PKS chain-length factor (CLF/KS beta): SXIM_35600; minimal PKS acyl carrier protein: SXIM_35680, SXIM_35580.
- Links 7,9,12-Decaketide intermediate 4 and 7,9,12-Decaketide intermediate 5. 7,9,12-Decaketide intermediate 4 + NADPH + H+ <=> 7,9,12-Decaketide intermediate 5 + NADP+ (R09264, EC 1.1.1.-). Catalysed by ketoreductase: SXIM_35690.
- Butanoyl-CoA + Malonyl-CoA => 3,5,7,9,11,13,15,17,19-Nonaoxo-docosanoyl-[acp]. Butanoyl-CoA + 9 Malonyl-CoA + Acyl-carrier protein <=> 3,5,7,9,11,13,15,17,19-Nonaoxo-docosanoyl-[acp] + 9 CO2 + 9 CoA (R06645, EC 2.3.1.-). Catalysed by minimal PKS ketosynthase (KS/KS alpha): SXIM_35610; minimal PKS chain-length factor (CLF/KS beta): SXIM_35600; minimal PKS acyl carrier protein: SXIM_35680, SXIM_35580.

Modules complete in this genome
- Type II polyketide backbone biosynthesis, acyl-CoA + malonyl-CoA => polyketide (M00778)
